Organism: Brassica rapa
Source: MapMan bin assignment (PLAZA 5.0)

Genes assigned to this bin (2):
- BraA09t42028Z
- BraA10t42788Z

MapMan bin: Redox homeostasis > tocopherol biosynthesis > 4-hydroxyphenylpyruvate dioxygenase (HPPD)
Identifier: 10.6.2
Parent bin: Redox homeostasis > tocopherol biosynthesis
